Menaquinone biosynthesis in Akkermansia muciniphila ATCC BAA-835

Genome GCF_000020225.1 (Verrucomicrobiota); 8 of 12 orthologous groups present.

- MenF, Isochorismate synthase (COG1169; EC 5.4.4.2): AMUC_RS09995 (WP_012420899.1, 337 aa)
  chorismate = isochorismate
- MenD, 2-succinyl-5-enolpyruvyl-6-hydroxy-3-cyclohexene-1-carboxylate synthase (COG1165; EC 2.2.1.9): AMUC_RS11225 (WP_012421127.1, 533 aa)
  isochorismate + 2-oxoglutarate + H(+) = 5-enolpyruvoyl-6-hydroxy-2-succinyl-cyclohex-3-ene-1-carboxylate + CO2
- MenH, 2-succinyl-6-hydroxy-2,4-cyclohexadiene-1-carboxylate synthase (COG0596; EC 4.2.99.20): AMUC_RS05455 (WP_012420058.1, 234 aa)
  5-enolpyruvoyl-6-hydroxy-2-succinyl-cyclohex-3-ene-1-carboxylate = (1R,6R)-6-hydroxy-2-succinyl-cyclohexa-2,4-diene-1-carboxylate + pyruvate
- MenC, O-succinylbenzoate synthase (COG1441; EC 4.2.1.113): AMUC_RS09690 (WP_012420848.1, 316 aa)
  (1R,6R)-6-hydroxy-2-succinyl-cyclohexa-2,4-diene-1-carboxylate = 2-succinylbenzoate + H2O
- MenE/FadK, O-succinylbenzoic acid-CoA ligase (COG0318; EC 6.2.1.26): AMUC_RS09195 (WP_157738277.1, 693 aa), AMUC_RS12250 (WP_012421182.1, 376 aa)
  2-succinylbenzoate + ATP + CoA = 2-succinylbenzoyl-CoA + AMP + diphosphate
- MenB, 1,4-dihydroxy-2-naphthoyl-CoA synthase (COG0447; EC 4.1.3.36): AMUC_RS01965 (WP_012419405.1, 274 aa)
  2-succinylbenzoyl-CoA + H(+) = 1,4-dihydroxy-2-naphthoyl-CoA + H2O
- FadM, 1,4-dihydroxy-2-naphthoyl-CoA hydrolase (COG0824; EC 3.1.2.28): AMUC_RS03115 (WP_123038939.1, 140 aa), AMUC_RS11735 (WP_052294418.1, 143 aa)
  1,4-dihydroxy-2-naphthoyl-CoA + H2O = 1,4-dihydroxy-2-naphthoate + CoA + H(+)
- MenA, 1,4-dihydroxy-2-naphthoate polyprenyltransferase (COG1575; EC 2.5.1.74): AMUC_RS08000 (WP_012420531.1, 308 aa)
  an all-trans-polyprenyl diphosphate + 1,4-dihydroxy-2-naphthoate + H(+) = a 2-demethylmenaquinol + CO2 + diphosphate
Not found in this genome: MqnA (COG1427), Add (COG1816), MtnN (COG0775), MqnD (COG2107)
